One subsystem of KBase model GCF_000093065.1, a genome-scale metabolic model of Candidatus Riesia pediculicola USDA: 28 reactions and 9 genes.
The model file names no subsystems; reactions are grouped by the subsystem or pathway that their identifiers have in BiGG, VMH, KEGG or MetaCyc, so a group may be only a fragment of its pathway.

reaction | equation | compartment | EC | gene rule | PMID
biotin-carboxyl-carrier-protein:carbon-dioxide ligase (ADP-forming) | ATP + H2CO3 + Holo-[carboxylase] <-> ADP + Phosphate + H+ + Carboxybiotin-carboxyl-carrier protein | cytosol | 6.3.4.14 | RIEPE_RS00060 and RIEPE_RS00065 and RIEPE_RS00030 and RIEPE_RS00035 | -
Dodecanoyl-[acyl-carrier protein]:malonyl-CoA C-acyltransferase(decarboxylating, oxoacyl- and enoyl-reducing) | NADH + 2 H+ + (2E)-Dodecenoyl-[acp] -> NAD + Dodecanoyl-ACP | cytosol | 1.3.1.9, 2.3.1.86 | RIEPE_RS00525 | -
dodecanoyl-[acyl-carrier-protein]:malonyl-[acyl-carrier-protein] C-acyltransferase (decarboxylating) | Dodecanoyl-ACP + Malonyl-acyl-carrierprotein- -> CO2 + 3-oxotetradecanoyl-acp + ACP | cytosol | 2.3.1.179, 2.3.1.180, 2.3.1.41 | RIEPE_RS01675 or RIEPE_RS02165 | -
(3R)-3-Hydroxytetradecanoyl-[acyl-carrier-protein]:NADP+ oxidoreductase | NADP + HMA <-> NADPH + 3-oxotetradecanoyl-acp | cytosol | 1.1.1.100, 2.3.1.85, 2.3.1.86 | RIEPE_RS01685 | -
[Acyl-carrier-protein] acetyltransferase | CoA + H+ + hexadecanoyl-acp <-> Palmitoyl-CoA + ACP | cytosol | - | RIEPE_RS01680 | -
Malonyl-CoA:[acyl-carrier-protein] S-malonyltransferase | H+ + Malonyl-CoA + ACP <-> CoA + Malonyl-acyl-carrierprotein- | cytosol | 2.3.1.39, 2.3.1.85, 2.3.1.86 | RIEPE_RS01680 | -
butyryl-[acyl-carrier protein]:malonyl-[acyl-carrier-protein] C-acyltransferase (decarboxylating) | Butyryl-ACP + Malonyl-acyl-carrierprotein- -> CO2 + 3-Oxohexanoyl-[acp] + ACP | cytosol | 2.3.1.179, 2.3.1.180, 2.3.1.41 | RIEPE_RS01675 or RIEPE_RS02165 | -
(3R)-3-Hydroxyhexanoyl-[acyl-carrier-protein]:NADP+ oxidoreductase | NADP + D-3-Hydroxyhexanoyl-[acp] <-> NADPH + 3-Oxohexanoyl-[acp] | cytosol | 1.1.1.100, 2.3.1.85, 2.3.1.86 | RIEPE_RS01685 | -
acetyl-CoA:[acyl-carrier-protein] S-acetyltransferase | Acetyl-CoA + ACP <-> CoA + Acetyl-ACP | cytosol | 2.3.1.179, 2.3.1.180, 2.3.1.38 | RIEPE_RS01675 | -
Acyl-[acyl-carrier-protein]:malonyl-[acyl-carrier-protein] C-acyltransferase (decarboxylating) | Malonyl-acyl-carrierprotein- + Acetyl-ACP -> CO2 + Acetoacetyl-ACP + ACP | cytosol | 2.3.1.179, 2.3.1.180, 2.3.1.41 | RIEPE_RS01675 or RIEPE_RS02165 | -
(3R)-3-Hydroxybutanoyl-[acyl-carrier protein]:NADP+ oxidoreductase | NADP + (R)-3-Hydroxybutanoyl-[acyl-carrier protein] <-> NADPH + Acetoacetyl-ACP | cytosol | 1.1.1.100, 2.3.1.85, 2.3.1.86 | RIEPE_RS01685 | -
fatty-acyl-ACP synthase (n-C14:0ACP), mitochondrial | H2O + 2 NADP + CO2 + Myristoyl-ACP + ACP -> 2 NADPH + 2 H+ + Dodecanoyl-ACP + Malonyl-acyl-carrierprotein- | cytosol | - | - | -
hexanoyl-[acyl-carrier protein]:malonyl-[acyl-carrier-protein] C-acyltransferase (decarboxylating) | H+ + Hexanoyl-ACP + Malonyl-acyl-carrierprotein- -> CO2 + 3-oxooctanoyl-acp + ACP | cytosol | 2.3.1.179, 2.3.1.180, 2.3.1.41 | RIEPE_RS01675 or RIEPE_RS02165 | -
(3R)-3-Hydroxyoctanoyl-[acyl-carrier-protein]:NADP+ oxidoreductase | NADP + (R)-3-Hydroxyoctanoyl-[acyl-carrier protein] <-> NADPH + H+ + 3-oxooctanoyl-acp | cytosol | 1.1.1.100, 2.3.1.85, 2.3.1.86 | RIEPE_RS01685 | -
Decanoyl-[acyl-carrier protein]:malonyl-[acyl-carrier-protein] C-acyltransferase (decarboxylating) | Decanoyl-ACP + Malonyl-acyl-carrierprotein- -> CO2 + 3-oxododecanoyl-acp + ACP | cytosol | 2.3.1.179, 2.3.1.180, 2.3.1.41 | RIEPE_RS01675 or RIEPE_RS02165 | -
(3R)-3-Hydroxydodecanoyl-[acyl-carrier-protein]:NADP+ oxidoreductase | NADP + D-3-Hydroxydodecanoyl-[acp] <-> NADPH + 3-oxododecanoyl-acp | cytosol | 1.1.1.100, 2.3.1.85, 2.3.1.86 | RIEPE_RS01685 | -
Tetradecanoyl-[acyl-carrier protein]:malonyl-[acyl-carrier-protein] C-acyltransferase (decarboxylating) | Myristoyl-ACP + Malonyl-acyl-carrierprotein- -> CO2 + 3-oxohexadecanoyl-acp + ACP | cytosol | 2.3.1.179, 2.3.1.180, 2.3.1.41 | RIEPE_RS01675 or RIEPE_RS02165 | -
(3R)-3-Hydroxypalmitoyl-[acyl-carrier-protein]:NADP+ oxidoreductase | NADP + R-3-hydroxypalmitoyl-acyl-carrierprotein- <-> NADPH + 3-oxohexadecanoyl-acp | cytosol | 1.1.1.100, 2.3.1.85, 2.3.1.86 | RIEPE_RS01685 | -
Octanoyl-[acyl-carrier protein]:malonyl-[acyl-carrier-protein] C-acyltransferase (decarboxylating) | Octanoyl-ACP + Malonyl-acyl-carrierprotein- -> CO2 + 3-oxodecanoyl-acp + ACP | cytosol | 2.3.1.179, 2.3.1.180, 2.3.1.41 | RIEPE_RS01675 or RIEPE_RS02165 | -
(3R)-3-Hydroxydecanoyl-[acyl-carrier-protein]:NADP+ oxidoreductase | NADP + (R)-3-Hydroxydecanoyl-[acyl-carrier protein] <-> NADPH + H+ + 3-oxodecanoyl-acp | cytosol | 1.1.1.100, 2.3.1.85, 2.3.1.86 | RIEPE_RS01685 | -
Decanoyl-[acyl-carrier protein]:malonyl-CoA C-acyltransferase(decarboxylating, oxoacyl- and enoyl-reducing) | NADH + 2 H+ + (2E)-Decenoyl-[acp] -> NAD + Decanoyl-ACP | cytosol | 1.3.1.9, 2.3.1.86 | RIEPE_RS00525 | -
Butyryl-[acyl-carrier protein]:malonyl-CoA C-acyltransferase(decarboxylating, oxoacyl- and enoyl-reducing) | NADH + 2 H+ + But-2-enoyl-[acyl-carrier protein] -> NAD + Butyryl-ACP | cytosol | 1.3.1.9, 2.3.1.86 | RIEPE_RS00525 | -
rxn07579 | NADH + H+ + (2E)-Octadecenoyl-[acp] <-> NAD + Stearoyl-[acyl-carrier protein] | cytosol | 1.3.1.-, 1.3.1.9 | RIEPE_RS00525 | -
Octanoyl-[acyl-carrier protein]:malonyl-CoA C-acyltransferase(decarboxylating, oxoacyl- and enoyl-reducing) | NADH + H+ + (2E)-Octenoyl-[acp] -> NAD + Octanoyl-ACP | cytosol | 1.3.1.9, 2.3.1.86 | RIEPE_RS00525 | -
Hexadecanoyl-[acyl-carrier protein]:malonyl-CoA C-acyltransferase(decarboxylating, oxoacyl- and enoyl-reducing) | NADH + H+ + (2E)-Hexadecenoyl-[acp] -> NAD + hexadecanoyl-acp | cytosol | 1.3.1.9, 2.3.1.86 | RIEPE_RS00525 | -
Tetradecanoyl-[acyl-carrier protein]:malonyl-CoA C-acyltransferase(decarboxylating, oxoacyl- and enoyl-reducing) | NADH + 2 H+ + (2E)-Tetradecenoyl-[acp] -> NAD + Myristoyl-ACP | cytosol | 1.3.1.9, 2.3.1.86 | RIEPE_RS00525 | -
Hexanoyl-[acyl-carrier protein]:malonyl-CoA C-acyltransferase(decarboxylating, oxoacyl- and enoyl-reducing) | NADH + H+ + (2E)-Hexenoyl-[acp] -> NAD + Hexanoyl-ACP | cytosol | 1.3.1.9, 2.3.1.86 | RIEPE_RS00525 | -
Myristicoyl-CoA desaturase (n-C14:0CoA -> n-C14:1CoA) | 2 H2O + NADP + Tetradecenoyl-CoA -> NADPH + O2 + 2 H+ + Myristoyl-CoA | cytosol | - | - | -

Subsystem: Fatty acid biosynthesis